Organism: Mus musculus (translated from human by orthology)
Evidence: text mining, prediction, high-throughput screens or automatic expansion of pathway diagrams; not curated as such by hand

Text-mined or predicted regulation:
1. Hif1a (Hypoxia-inducible factor 1-alpha) regulates transcription of [this gene product] [HTRIdb, PAZAR, DoRothEA confidence D; PMID 19828020]
2. Transcription factors without a cited paper, each regulates transcription of [this gene product]: Cebpa, Ets1, Fos, Foxa1, Gata3, Mitf, Sox2, Spi1 [PAZAR, DoRothEA confidence D]; Cebpb, Rfx5 [ENCODE-proximal]; Cebpz, Irf2, Pax6, Zhx2, Znf740 [ReMap, DoRothEA confidence D]; Myc [RegNetwork, TRED, DoRothEA confidence D]

Target: Pcf11
Identifier: G3X9Z4
Protein name: Pre-mRNA cleavage complex 2 protein Pcf11